A KEGG organism pathway
Organism: Cellulomonas chengniuliangii (Prokaryotes > Bacteria > Actinomycetota > Cellulomonas)
The steps and any description are KEGG's general ones. This genome's genes are matched to them by orthology.

## Reactions
trans-Cinnamate => cis-3-(3-Carboxyethenyl)-3,5-cyclohexadiene-1,2-diol. trans-Cinnamate + Oxygen + NADH + H+ <=> cis-3-(3-Carboxyethenyl)-3,5-cyclohexadiene-1,2-diol + NAD+ (R06783, EC 1.14.12.19). Catalysed by 3-phenylpropionate/trans-cinnamate dioxygenase ferredoxin reductase component: NP064_13190; 3-phenylpropionate/trans-cinnamate dioxygenase ferredoxin component: NP064_09405.
trans-Cinnamate => Phenylpropanoate. Phenylpropanoate + NAD+ <=> trans-Cinnamate + NADH + H+ (R02252, EC 1.3.1.31). Catalysed by 2-enoate reductase: NP064_07355.
Phenylpropanoate => cis-3-(Carboxy-ethyl)-3,5-cyclo-hexadiene-1,2-diol. Phenylpropanoate + Oxygen + NADH + H+ <=> cis-3-(Carboxy-ethyl)-3,5-cyclo-hexadiene-1,2-diol + NAD+ (R06782, EC 1.14.12.19). Catalysed by 3-phenylpropionate/trans-cinnamate dioxygenase ferredoxin reductase component: NP064_13190; 3-phenylpropionate/trans-cinnamate dioxygenase ferredoxin component: NP064_09405.
Phenylpyruvate <=> L-Phenylalanine. L-Phenylalanine + 2-Oxoglutarate <=> Phenylpyruvate + L-Glutamate (R00694, EC 2.6.1.1, 2.6.1.9). Catalysed by aspartate aminotransferase: NP064_13760; histidinol-phosphate aminotransferase: NP064_09690, hisC (NP064_15740).

This pathway is Phenylalanine metabolism - Cellulomonas chengniuliangii.
KEGG pathway cche00360
Class: Metabolism > Amino acid metabolism
